[NiFe] hydrogenase maturation in Streptomyces rubellomurinus

Class: Protein modification. Proteins placed by automatic annotation (unreviewed entries).

Member. Genes: VM95_14850 (A0A0F2TGT5)
  C-terminal L-cysteinyl-[HypE protein] + carbamoyl phosphate + ATP + H2O = C-terminal S-carboxamide-L-cysteinyl-[HypE protein] + AMP + phosphate + diphosphate + H(+) [RHEA:55636]
